Tetrahydrofolate interconversion in Enterococcus sulfureus ATCC 49903

Class: One-carbon metabolism. Proteins placed by automatic annotation (unreviewed entries).

Member: glycine hydroxymethyltransferase (EC 2.1.2.1). Genes: glyA (I573_00680, S0PG30)
  (6R)-5,10-methylene-5,6,7,8-tetrahydrofolate + glycine + H2O = (6S)-5,6,7,8-tetrahydrofolate + L-serine [RHEA:15481]
Member: methylenetetrahydrofolate reductase (NADH) (EC 1.5.1.54); methylenetetrahydrofolate reductase [NAD(P)H] (EC 1.5.1.20). Genes: I573_00280 (S0P0Y1)
  (6S)-5-methyl-5,6,7,8-tetrahydrofolate + NAD(+) = (6R)-5,10-methylene-5,6,7,8-tetrahydrofolate + NADH + H(+) [RHEA:19821]
Member: formate--tetrahydrofolate ligase (EC 6.3.4.3). Genes: fhs (I573_01674, S0NRM2)
  (6S)-5,6,7,8-tetrahydrofolate + formate + ATP = (6R)-10-formyltetrahydrofolate + ADP + phosphate [RHEA:20221]
Member: methenyltetrahydrofolate cyclohydrolase (EC 3.5.4.9); methylenetetrahydrofolate dehydrogenase (NADP(+)) (EC 1.5.1.5). Genes: folD (I573_00095, S0LG86)
  (6R)-5,10-methenyltetrahydrofolate + H2O = (6R)-10-formyltetrahydrofolate + H(+) [RHEA:23700]
  (6R)-5,10-methylene-5,6,7,8-tetrahydrofolate + NADP(+) = (6R)-5,10-methenyltetrahydrofolate + NADPH [RHEA:22812]
